Regulon: Manes.03G028900 targets
Species: Manihot esculenta
Database: PlantRegMap
Method: promoter motif matches that lie in conserved elements or pass the FunTFBS conservation filter

Targets with a functional binding site (FunTFBS) (11):
Manes.12G008400, Manes.15G032700, Manes.11G148700, Manes.03G179600, Manes.01G164600, Manes.08G092700, Manes.08G032900, Manes.14G128700, Manes.12G003900, Manes.15G124000, Manes.16G040200

Targets with a motif in a conserved element (110):
Manes.01G006400, Manes.01G068100, Manes.01G070000, Manes.01G096900, Manes.01G123100, Manes.01G168600, Manes.01G170800, Manes.01G222900, Manes.01G232600, Manes.01G269300, Manes.02G006900, Manes.02G007000, Manes.02G072700, Manes.02G079400, Manes.02G080700, Manes.02G153700, Manes.02G188200, Manes.03G004900, Manes.03G039500, Manes.03G042100, Manes.03G042300, Manes.03G076700, Manes.03G106300, Manes.03G131100, Manes.03G184700,
Manes.04G000800, Manes.04G033900, Manes.04G108500, Manes.04G131600, Manes.04G144700, Manes.05G049500, Manes.05G075600, Manes.05G076800, Manes.06G048400, Manes.06G056000, Manes.06G068600, Manes.06G096100, Manes.06G120000, Manes.06G121500, Manes.07G024700, Manes.07G044400, Manes.07G044800, Manes.07G061700, Manes.07G069400, Manes.07G093500, Manes.07G099000, Manes.07G117500, Manes.07G120100, Manes.08G022300, Manes.08G072100,
Manes.08G087400, Manes.08G098500, Manes.08G111800, Manes.08G153300, Manes.09G033600, Manes.09G064900, Manes.09G122500, Manes.10G028900, Manes.10G029400, Manes.10G080000, Manes.10G106600, Manes.11G131600, Manes.11G146900, Manes.12G038300, Manes.12G128500, Manes.12G138200, Manes.13G039200, Manes.13G042800, Manes.13G108700, Manes.13G109200, Manes.13G112700, Manes.13G118000, Manes.13G123300, Manes.13G138500, Manes.13G140900,
Manes.14G012700, Manes.14G019800, Manes.14G024400, Manes.14G048500, Manes.14G050500, Manes.14G159700, Manes.15G019200, Manes.15G027400, Manes.15G028400, Manes.15G066700, Manes.15G091000, Manes.15G118700, Manes.15G145400, Manes.15G155400, Manes.16G005700, Manes.16G021500, Manes.16G057500, Manes.16G064700, Manes.16G067400, Manes.16G082300, Manes.16G085800, Manes.16G098600, Manes.17G069600, Manes.17G097100, Manes.17G104800,
Manes.18G048300, Manes.18G068500, Manes.18G089800, Manes.18G119200, Manes.S000900, Manes.S024100, Manes.S024300, Manes.S024400, Manes.S051700, Manes.S076200
